# Cell wall organisation > hemicellulose > heteromannan > modification and degradation

Organism: Eragrostis curvula
Source: MapMan bin assignment (PLAZA 5.0)

Cell wall organisation > hemicellulose > heteromannan > modification and degradation > mannan O-acetyltransferase (MOAT) (3):
EJB05_32959, EJB05_42372, EJB05_42384

Cell wall organisation > hemicellulose > heteromannan > modification and degradation > endo-beta-1,4-mannanase (15):
EJB05_02011, EJB05_03305, EJB05_03746, EJB05_16991, EJB05_17545, EJB05_20168, EJB05_34831, EJB05_34857, EJB05_34859, EJB05_34876, EJB05_34877, EJB05_34883, EJB05_34903, EJB05_34905, EJB05_45040

Identifier: 21.2.3.2
Parent bin: Cell wall organisation > hemicellulose > heteromannan
Child terms with annotated genes: Cell wall organisation > hemicellulose > heteromannan > modification and degradation > mannan O-acetyltransferase (MOAT) (3); Cell wall organisation > hemicellulose > heteromannan > modification and degradation > endo-beta-1,4-mannanase (15)
